# Chlorocyclohexane and chlorobenzene degradation - Castellaniella ginsengisoli
KEGG pathway cgin00361
Organism: Castellaniella ginsengisoli (Prokaryotes > Bacteria > Betaproteobacteria > Castellaniella)
Projected from a reference pathway through KEGG orthologs, so not all of it need apply to this organism.
Class: Metabolism > Xenobiotics biodegradation and metabolism

Reactions:
2,5-Dichloro-carboxymethylenebut-2-en-4-olide => 2,5-Dichloro-4-oxohex-2-enedioate. 2,5-Dichloro-carboxymethylenebut-2-en-4-olide + H2O <=> 2,5-Dichloro-4-oxohex-2-enedioate (R06835, EC 3.1.1.45). Catalysed by carboxymethylenebutenolidase: ABRZ00_01535, yghX (ABRZ00_01775).
cis-2-Chloro-4-carboxymethylenebut-2-en-1,4-olide => 2-Chloromaleylacetate. cis-2-Chloro-4-carboxymethylenebut-2-en-1,4-olide + H2O <=> 2-Chloromaleylacetate (R05511, EC 3.1.1.45). Catalysed by carboxymethylenebutenolidase: ABRZ00_01535, yghX.
trans-4-Carboxymethylenebut-2-en-4-olide => 2-Maleylacetate. trans-4-Carboxymethylenebut-2-en-4-olide + H2O <=> 2-Maleylacetate (R06838, EC 3.1.1.45). Catalysed by carboxymethylenebutenolidase: ABRZ00_01535, yghX.
cis-4-Carboxymethylenebut-2-en-4-olide => 2-Maleylacetate. cis-4-Carboxymethylenebut-2-en-4-olide + H2O <=> 2-Maleylacetate (R03893, EC 3.1.1.45). Catalysed by carboxymethylenebutenolidase: ABRZ00_01535, yghX.
Protoanemonin => cis-Acetylacrylate. Protoanemonin + H2O <=> cis-Acetylacrylate (R05510, EC 3.1.1.45). Catalysed by carboxymethylenebutenolidase: ABRZ00_01535, yghX.
2,3,5-Trichlorodienelactone => 2,3,5-Trichloromaleylacetate. 2,3,5-Trichlorodienelactone + H2O <=> 2,3,5-Trichloromaleylacetate (R09136, EC 3.1.1.45). Catalysed by carboxymethylenebutenolidase: ABRZ00_01535, yghX.
